IMP biosynthesis via salvage pathway in Agromyces cerinus subsp. cerinus

Class: Purine metabolism. Proteins placed by automatic annotation (unreviewed entries).

Sub-pathway: IMP from hypoxanthine
Step 1 of 1: hypoxanthine phosphoribosyltransferase (EC 2.4.2.8). Genes: SAMN05443544_1832 (A0A1N6F840)
  GMP + diphosphate = guanine + 5-phospho-alpha-D-ribose 1-diphosphate [RHEA:25424]
  IMP + diphosphate = hypoxanthine + 5-phospho-alpha-D-ribose 1-diphosphate [RHEA:17973]
